Organism: Candidatus Kinetoplastidibacterium galati TCC219. Proteins placed by automatic annotation (unreviewed entries).

Sub-pathway: 2-oxobutanoate from L-threonine
Step 1 of 1: threonine ammonia-lyase (EC 4.3.1.19). Genes: ilvA (ST1E_0080, M1L9Z7)
  L-threonine = 2-oxobutanoate + NH4(+) [RHEA:22108]

Sub-pathway: L-isoleucine from 2-oxobutanoate
Step 1 of 4: acetolactate synthase (EC 2.2.1.6). Genes: ST1E_0895 (M1LYS8), ST1E_0893 (M1MBK2)
  2 pyruvate + H(+) = (2S)-2-acetolactate + CO2 [RHEA:25249]
Step 2 of 4: ketol-acid reductoisomerase (NADP(+)) (EC 1.1.1.86); ketol-acid reductoisomerase [NAD(P)(+)] (EC 1.1.1.383). Genes: ilvC (ST1E_0892, M1M1V0)
  (2R)-2,3-dihydroxy-3-methylbutanoate + NADP(+) = (2S)-2-acetolactate + NADPH + H(+) [RHEA:22068]
  (2R,3R)-2,3-dihydroxy-3-methylpentanoate + NADP(+) = (S)-2-ethyl-2-hydroxy-3-oxobutanoate + NADPH + H(+) [RHEA:13493]
Step 3 of 4: dihydroxy-acid dehydratase (EC 4.2.1.9). Genes: ilvD (ST1E_0326, M1LTE4)
  (2R)-2,3-dihydroxy-3-methylbutanoate = 3-methyl-2-oxobutanoate + H2O [RHEA:24809]
  (2R,3R)-2,3-dihydroxy-3-methylpentanoate = (S)-3-methyl-2-oxopentanoate + H2O [RHEA:27694]

Pathway: L-isoleucine biosynthesis (amino-acid biosynthesis) in Candidatus Kinetoplastidibacterium galati TCC219.
